Entner-Doudoroff pathway in Duganella aquatilis

Class: Carbohydrate metabolism. Proteins placed by automatic annotation (unreviewed entries).

Member: phosphogluconate dehydratase (EC 4.2.1.12). Genes: edd (GJ698_20730, A0A844DE88)
  6-phospho-D-gluconate = 2-dehydro-3-deoxy-6-phospho-D-gluconate + H2O [RHEA:17277]
